Isopentenyl diphosphate biosynthesis via mevalonate pathway in Actinidia chinensis var. chinensis

Class: Isoprenoid biosynthesis. Proteins placed by automatic annotation (unreviewed entries).

Sub-pathway: isopentenyl diphosphate from (R)-mevalonate
Step 1 of 3: mevalonate kinase (EC 2.7.1.36). Genes: CEY00_Acc17255 (A0A2R6QL91), CEY00_Acc11070 (A0A2R6R332), CEY00_Acc09481 (A0A2R6RBJ1)
  (R)-mevalonate + ATP = (R)-5-phosphomevalonate + ADP + H(+) [RHEA:17065]

Not placed at a step:
Other members. Genes: CEY00_Acc29464 (A0A2R6PCZ9), CEY00_Acc29034 (A0A2R6PIA3)
